Riboflavin biosynthesis in Lentzea guizhouensis

Class: Cofactor biosynthesis. Proteins placed by automatic annotation (unreviewed entries).

Sub-pathway: 2-hydroxy-3-oxobutyl phosphate from D-ribulose 5-phosphate
Step 1 of 1: 3,4-dihydroxy-2-butanone-4-phosphate synthase (EC 4.1.99.12); GTP cyclohydrolase II (EC 3.5.4.25). Genes: ribBA (BBK82_45735, A0A1B2HWQ1)
  D-ribulose 5-phosphate = (2S)-2-hydroxy-3-oxobutyl phosphate + formate + H(+) [RHEA:18457]
  GTP + 4 H2O = 2,5-diamino-6-hydroxy-4-(5-phosphoribosylamino)-pyrimidine + formate + 2 phosphate + 3 H(+) [RHEA:23704]

Sub-pathway: 5-amino-6-(D-ribitylamino)uracil from GTP
Step 1 of 4: GTP cyclohydrolase II (EC 3.5.4.25). Genes: ribA (BBK82_06700, A0A1B2HDP6)
  GTP + 4 H2O = 2,5-diamino-6-hydroxy-4-(5-phosphoribosylamino)-pyrimidine + formate + 2 phosphate + 3 H(+) [RHEA:23704]
Step 2 of 4: diaminohydroxyphosphoribosylaminopyrimidine deaminase (EC 3.5.4.26); 5-amino-6-(5-phosphoribosylamino)uracil reductase (EC 1.1.1.193). Genes: BBK82_45745 (A0A1B2I0T9)
  2,5-diamino-6-hydroxy-4-(5-phosphoribosylamino)-pyrimidine + H2O + H(+) = 5-amino-6-(5-phospho-D-ribosylamino)uracil + NH4(+) [RHEA:21868]
  5-amino-6-(5-phospho-D-ribitylamino)uracil + NADP(+) = 5-amino-6-(5-phospho-D-ribosylamino)uracil + NADPH + H(+) [RHEA:17845]

Sub-pathway: riboflavin from 2-hydroxy-3-oxobutyl phosphate and 5-amino-6-(D-ribitylamino)uracil
Step 1 of 2: 6,7-dimethyl-8-ribityllumazine synthase (EC 2.5.1.78). Genes: ribH (BBK82_45730, A0A1B2HWP5)
  (2S)-2-hydroxy-3-oxobutyl phosphate + 5-amino-6-(D-ribitylamino)uracil = 6,7-dimethyl-8-(1-D-ribityl)lumazine + phosphate + 2 H2O + H(+) [RHEA:26152]
